Organism: Spirodela polyrhiza
Source: MapMan bin assignment (PLAZA 5.0)

Genes assigned to this bin (10):
Spipo8G0055600, Spipo8G0028400, Spipo6G0043200, Spipo9G0048500, Spipo4G0083200, Spipo0G0053700, Spipo14G0038200, Spipo5G0024400, Spipo8G0005700, Spipo10G0042500

MapMan bin: Protein homeostasis > proteolysis > serine-type peptidase activities > S1-class protease (Deg)
Identifier: 19.4.2.3
Parent bin: Protein homeostasis > proteolysis > serine-type peptidase activities
